FAD biosynthesis in Spiroplasma floricola 23-6

Class: Cofactor biosynthesis. Proteins placed by automatic annotation (unreviewed entries).

Sub-pathway: FAD from FMN
Step 1 of 1: FAD synthase (EC 2.7.7.2). Genes: ribC (SFLOR_v1c04080, A0A2K8SF44)
  FMN + ATP + H(+) = FAD + diphosphate [RHEA:17237]
